# Lipid metabolism > lipid degradation > sphingolipid degradation

Organism: Setaria viridis
Source: MapMan bin assignment (PLAZA 5.0)

Lipid metabolism > lipid degradation > sphingolipid degradation > glucosylceramidase (GCD) (4):
LOC117844566, LOC117837916, LOC117859751, LOC117833142

Lipid metabolism > lipid degradation > sphingolipid degradation > ceramidase activities (4):
- LOC117838118 (alkaline ceramidase)
- LOC117854663 (neutral ceramidase)
- LOC117854671 (alkaline ceramidase TOD1)
- LOC117857429 (neutral ceramidase)

Lipid metabolism > lipid degradation > sphingolipid degradation > sphingosine kinase (2):
LOC117846535, LOC117857987

Lipid metabolism > lipid degradation > sphingolipid degradation > sphingosine-1-phosphate lyase (1):
- LOC117858175 (sphingosine-1-phosphate lyase)

Identifier: 5.7.5
Parent bin: Lipid metabolism > lipid degradation
Child terms with annotated genes: Lipid metabolism > lipid degradation > sphingolipid degradation > glucosylceramidase (GCD) (4); Lipid metabolism > lipid degradation > sphingolipid degradation > ceramidase activities (4); Lipid metabolism > lipid degradation > sphingolipid degradation > sphingosine kinase (2); Lipid metabolism > lipid degradation > sphingolipid degradation > sphingosine-1-phosphate lyase (1)
